Isopentenyl diphosphate biosynthesis via DXP pathway in Musa acuminata subsp. malaccensis

Class: Isoprenoid biosynthesis. Proteins placed by automatic annotation (unreviewed entries).

Sub-pathway: isopentenyl diphosphate from 1-deoxy-D-xylulose 5-phosphate
Step 1 of 6: 1-deoxy-D-xylulose-5-phosphate reductoisomerase (EC 1.1.1.267). Genes: Ma02_g24770 (A0A804I6K2), Ma03_g21680 (A0A804IES7)
  2-C-methyl-D-erythritol 4-phosphate + NADP(+) = 1-deoxy-D-xylulose 5-phosphate + NADPH + H(+) [RHEA:13717]
Step 4 of 6: 2-C-methyl-D-erythritol 2,4-cyclodiphosphate synthase (EC 4.6.1.12). Genes: Ma04_g33790 (A0A804IWX1), Ma05_g03200 (A0A804J0B4)
  4-CDP-2-C-methyl-D-erythritol 2-phosphate = 2-C-methyl-D-erythritol 2,4-cyclic diphosphate + CMP [RHEA:23864]

Not placed at a step:
Other members. Genes: Ma07_g25100 (A0A804JZL6)
